Organism: Bacteroides nordii CL02T12C05. Proteins placed by automatic annotation (unreviewed entries).

Member: fructose-bisphosphatase (EC 3.1.3.11). Genes: fbp (HMPREF1068_02066, I9GZD1)
  beta-D-fructose 1,6-bisphosphate + H2O = beta-D-fructose 6-phosphate + phosphate [RHEA:11064]
Member: glucose-6-phosphate isomerase (EC 5.3.1.9). Genes: pgi (HMPREF1068_03709, I9RQ07)
  alpha-D-glucose 6-phosphate = beta-D-fructose 6-phosphate [RHEA:11816]
Member: triose-phosphate isomerase (EC 5.3.1.1). Genes: tpiA (HMPREF1068_03622, I9GEF1)
  D-glyceraldehyde 3-phosphate = dihydroxyacetone phosphate [RHEA:18585]
Member: phosphoenolpyruvate carboxykinase (ATP) (EC 4.1.1.49). Genes: pckA (HMPREF1068_04243, I9RN28)
  oxaloacetate + ATP = phosphoenolpyruvate + ADP + CO2 [RHEA:18617]

Pathway: gluconeogenesis (carbohydrate biosynthesis) in Bacteroides nordii CL02T12C05.
